Tetrahydrofolate biosynthesis in Vibrio marinisediminis

Class: Cofactor biosynthesis. Proteins placed by automatic annotation (unreviewed entries).

Sub-pathway: 2-amino-4-hydroxy-6-hydroxymethyl-7,8-dihydropteridine diphosphate from 7,8-dihydroneopterin triphosphate
Step 3 of 4: dihydroneopterin aldolase (EC 4.1.2.25); 7,8-dihydroneopterin epimerase (EC 5.1.99.8). Genes: folB (H2O73_18100, A0A7W2IV62)
  7,8-dihydroneopterin = 6-hydroxymethyl-7,8-dihydropterin + glycolaldehyde [RHEA:10540]
  7,8-dihydroneopterin = 7,8-dihydromonapterin [RHEA:45328]

Sub-pathway: 7,8-dihydrofolate from 2-amino-4-hydroxy-6-hydroxymethyl-7,8-dihydropteridine diphosphate and 4-aminobenzoate
Step 1 of 2: dihydropteroate synthase (EC 2.5.1.15). Genes: folP (H2O73_07705, A0A7W2FQ68)
  (7,8-dihydropterin-6-yl)methyl diphosphate + 4-aminobenzoate = 7,8-dihydropteroate + diphosphate [RHEA:19949]
Step 2 of 2: tetrahydrofolate synthase (EC 6.3.2.17); dihydrofolate synthase (EC 6.3.2.12). Genes: folC (H2O73_08395, A0A7W2FQG8)
  (6S)-5,6,7,8-tetrahydrofolyl-(gamma-L-Glu)(n) + L-glutamate + ATP = (6S)-5,6,7,8-tetrahydrofolyl-(gamma-L-Glu)(n+1) + ADP + phosphate + H(+) [RHEA:10580]
  7,8-dihydropteroate + L-glutamate + ATP = 7,8-dihydrofolate + ADP + phosphate + H(+) [RHEA:23584]
  (6R)-5,10-methylenetetrahydrofolyl-(gamma-L-Glu)(n) + L-glutamate + ATP = (6R)-5,10-methylenetetrahydrofolyl-(gamma-L-Glu)(n+1) + ADP + phosphate + H(+) [RHEA:51912]
  10-formyltetrahydrofolyl-(gamma-L-Glu)(n) + L-glutamate + ATP = 10-formyltetrahydrofolyl-(gamma-L-Glu)(n+1) + ADP + phosphate + H(+) [RHEA:51904]

Sub-pathway: 5,6,7,8-tetrahydrofolate from 7,8-dihydrofolate
Step 1 of 1: dihydrofolate reductase (EC 1.5.1.3). Genes: folA (H2O73_07270, A0A7W2FPZ2)
  (6S)-5,6,7,8-tetrahydrofolate + NADP(+) = 7,8-dihydrofolate + NADPH + H(+) [RHEA:15009]

Not placed at a step:
Other members. Genes: folK (H2O73_07470, A0A7W2FQ36), H2O73_21185 (A0A7W2FV93), folK (H2O73_18095, A0A7W2IVB8)
